# Toluene degradation - Aequoribacter fuscus
KEGG pathway afus00623
Organism: Aequoribacter fuscus (Prokaryotes > Bacteria > other Gammaproteobacteria > Aequoribacter)
Projected from a reference pathway through KEGG orthologs, so not all of it need apply to this organism.
Class: Metabolism > Xenobiotics biodegradation and metabolism

## Reactions
  Toluene => o-Cresol. Toluene + Oxygen + NADH + H+ <=> o-Cresol + NAD+ + H2O (R03560, EC 1.14.13.243). Catalysed by phenol/toluene 2-monooxygenase (NADH) P3/A3: EYZ66_02635; phenol/toluene 2-monooxygenase (NADH) P1/A1: EYZ66_02645; phenol/toluene 2-monooxygenase (NADH) P2/A2: EYZ66_02640; phenol/toluene 2-monooxygenase (NADH) P4/A4: EYZ66_02630; phenol/toluene 2-monooxygenase (NADH) P5/A5: EYZ66_02625; phenol/toluene 2-monooxygenase (NADH) P0/A0: EYZ66_02650.
  o-Cresol => 2,3-Dihydroxytoluene. o-Cresol + Oxygen + NADH + H+ <=> 2,3-Dihydroxytoluene + NAD+ + H2O (R03608, EC 1.14.13.243). Catalysed by phenol/toluene 2-monooxygenase (NADH) P3/A3: EYZ66_02635; phenol/toluene 2-monooxygenase (NADH) P1/A1: EYZ66_02645; phenol/toluene 2-monooxygenase (NADH) P2/A2: EYZ66_02640; phenol/toluene 2-monooxygenase (NADH) P4/A4: EYZ66_02630; phenol/toluene 2-monooxygenase (NADH) P5/A5: EYZ66_02625; phenol/toluene 2-monooxygenase (NADH) P0/A0: EYZ66_02650.
